MapMan bin: Cellular respiration > oxidative phosphorylation > cytochrome c oxidase complex > accessory assembly components > component COX16
Species: Setaria viridis
Database: MapMan bin assignment (PLAZA 5.0)
Identifier: 2.4.5.2.4
Parent bin: Cellular respiration > oxidative phosphorylation > cytochrome c oxidase complex > accessory assembly components

Genes assigned to this bin (2):
- LOC117839018 (uncharacterized LOC117839018)
- LOC117852574 (uncharacterized LOC117852574)
